Age-related macular degeneration
Organism: Mus musculus. WikiPathways WP5526.
This pathway was inferred from Homo sapiens pathway WP5526.gpml (WP5526_r140860) with a 100.0% conversion rate.
Classified as: age related macular degeneration; retinal pigment epithelial cell

Age-related macular degeneration (AMD) is a leading cause of vision impairment in individuals aged 55 and older in the Western world.  This diagram shows metabolic pathway crosstalk in AMD. 


In AMD, the upregulation of PARP2 expression leads to the downregulation of SIRT1. The depletion of SIRT1, a NAD+-dependent deacetylase, causes acetylation and inactivation of PGC-1α. Reduced SIRT1 levels activate the TORC1 complex in AMD, which inhibits autophagy through phosphorylation-mediated suppression of Atg13 and ULK1. Additionally, activated mTOR enhances glycolysis. MAPK3 expression is reduced in AMD RPE cells, which can result in increased PMAIP1 mRNA levels, leading to higher NOXA protein expression. NOXA promotes changes in the mitochondrial membrane and the release of apoptogenic proteins. MDH1, a key gene in energy metabolism, is upregulated in AMD RPE cells. This cytosolic enzyme plays an essential role in the malate-aspartate shuttle, allowing malate to pass through the mitochondrial membrane, and facilitates the NAD/NADH-dependent reversible oxidation of oxaloacetate to malate. In AMD RPE cells, reduced AMPK activity may disrupt both catabolic and anabolic processes, further downregulating PGC-1α and SIRT1.


Inspired by Figure 7 in Zhang et al. (2020).

Interactions:
- Mapk3 inhibits Pmaip1 [mitochondria]
- Pmaip1 [mitochondria] leads to [Mitochondrial damage] (dashed line)
- Pmaip1 [mitochondria] leads to [Apoptosis] (dashed line)
- Parp2 [nucleus] leads to [Autophagy] (dashed line)
- Parp2 [nucleus] leads to [Lipid degeneration] (dashed line)
- Parp2 [nucleus] inhibits Ppargc1a [nucleus] (dashed line)
- Parp2 [nucleus] inhibits Sirt1 [nucleus]
- Ppargc1a [nucleus] leads to [Mitochondrion organization and biogenesis] (dashed line)
- Sirt1 [nucleus] leads to [Autophagy] (dashed line)
- Sirt1 [nucleus] leads to [Lipid degeneration] (dashed line)
- Sirt1 [nucleus] inhibits Rptor
- Sirt1 [nucleus] leads to Alpha; Beta; Gamma (Prkaa1:Prkaa2:Prkab1:Prkab2:Prkag1:Prkag2:Prkag3 complex)
- Sirt1 [nucleus] leads to [Mitochondrion organization and biogenesis] (dashed line)
- Rptor leads to Mtor:Rptor:Mlst8 complex
- Rptor leads to [Autophagy] (dashed line)
- Mtor:Rptor:Mlst8 complex leads to Rps6kb1
- Mtor:Rptor:Mlst8 complex inhibits [Autophagy] (dashed line)
- Mtor:Rptor:Mlst8 complex leads to [Glycolysis] (dashed line)
- Rps6kb1 leads to [Ribosome biogenesis and assembly] (dashed line)
- Alpha; Beta; Gamma (Prkaa1:Prkaa2:Prkab1:Prkab2:Prkag1:Prkag2:Prkag3 complex) leads to [Autophagy] (dashed line)
- Alpha; Beta; Gamma (Prkaa1:Prkaa2:Prkab1:Prkab2:Prkag1:Prkag2:Prkag3 complex) leads to [Lipid degeneration]
- Alpha; Beta; Gamma (Prkaa1:Prkaa2:Prkab1:Prkab2:Prkag1:Prkag2:Prkag3 complex) leads to Rptor
- Alpha; Beta; Gamma (Prkaa1:Prkaa2:Prkab1:Prkab2:Prkag1:Prkag2:Prkag3 complex) leads to Ppargc1a [nucleus]
- Alpha; Beta; Gamma (Prkaa1:Prkaa2:Prkab1:Prkab2:Prkag1:Prkag2:Prkag3 complex) leads to Sirt1 [nucleus]
- Alpha; Beta; Gamma (Prkaa1:Prkaa2:Prkab1:Prkab2:Prkag1:Prkag2:Prkag3 complex) leads to NAD+
- NAD+ leads to Sirt1 [nucleus]
- NAD+ leads to Mdh1
- Mdh1 leads to Pmaip1 [mitochondria]
- Mdh1 leads to [Apoptosis] (dashed line)
- Mdh1 leads to NAD+
- Mdh1 leads to Malate
- Mdh1 leads to Oxaloacetate
- Malate leads to Oxaloacetate
- Oxaloacetate leads to Malate

Genes and proteins (17): Sirt1, Mtor, Rps6kb1, Mapk3, Pmaip1, Mdh1, Rptor, Mlst8, Prkaa1, Prkaa2, Prkab1, Prkab2, Prkag1, Prkag2, Prkag3, Parp2, Ppargc1a

Metabolites: Malate (CHEBI:25115), Oxaloacetate (CHEBI:16452), NAD+ (CHEBI:15846)

Linked pathways: Mitochondrion organization and biogenesis; Lipid degeneration; Autophagy; Ribosome biogenesis and assembly; Glycolysis; Mitochondrial damage; Apoptosis
Diagram labels: Legend; Indirect regulation; Bold; Upregulated in AMD vs. normal; Italic; Downregulated in AMD vs. normal; mTORC1; Retinal pigment epithelial cell; AMPK; Nucleus
Notes on components:
- Ppargc1a: "PGC1a" in source
References:
- Zhang M et al. (2020) Dysregulated metabolic pathways in age-related macular degeneration. Sci Rep. PMID 32051464